Polypeptide chain elongation in Bursaphelenchus okinawaensis

Class: Protein biosynthesis. Proteins placed by automatic annotation (unreviewed entries).

Other members. Genes: BOKJ2_LOCUS3975 (A0A811K9B6)
